Organism: Ferroplasma acidiphilum. Proteins placed by automatic annotation (unreviewed entries).

Sub-pathway: heme O from protoheme
Step 1 of 1: heme o synthase (EC 2.5.1.141). Genes: ctaB (FAD_0156, A0A1V0N1W6), ubiA (FAD_0218, A0A1V0N1Z6)
  heme b + (2E,6E)-farnesyl diphosphate + H2O = Fe(II)-heme o + diphosphate [RHEA:28070]

Pathway: heme O biosynthesis (porphyrin-containing compound metabolism) in Ferroplasma acidiphilum.
